# Sncb
Organism: Mus musculus (translated from human by orthology)
Evidence: text mining, prediction, high-throughput screens or automatic expansion of pathway diagrams; not curated as such by hand
Identifier: Q91ZZ3
Protein name: Beta-synuclein

Text-mined or predicted regulation:
- Transcription factors without a cited paper, each regulates transcription of Sncb: Ctcf, Egr1, Esr1, Ets1, Foxa1, Mitf, Tfap2c [PAZAR, DoRothEA confidence D]; Mbd2 [HOCOMOCO, ReMap, DoRothEA confidence C]